# RNA processing > messenger ribonucleoparticle (mRNP) export > TREX/THO mRNP trafficking complex > THO subcomplex > component THOC3/Tex1

Organism: Cucumis sativus L.
Source: MapMan bin assignment (PLAZA 5.0)

Genes assigned to this bin (1):
- CsaV3_3G004360

Identifier: 16.10.1.1.3
Parent bin: RNA processing > messenger ribonucleoparticle (mRNP) export > TREX/THO mRNP trafficking complex > THO subcomplex
